# Aradu.0TU0Y targets

Organism: Arachis duranensis
Source: PlantRegMap
Method: promoter motif matches that lie in conserved elements or pass the FunTFBS conservation filter

Targets with a functional binding site (FunTFBS) (18):
Aradu.Q9ST3, Aradu.WYM52, Aradu.7VT91, Aradu.PG7C4, Aradu.B5JI0, Aradu.JF3WA, Aradu.M5T0T, Aradu.B3D9E, Aradu.SZB2Z, Aradu.99SFJ, Aradu.4GM4X, Aradu.84J55, Aradu.CZL81, Aradu.NKW7Y, Aradu.535BG, Aradu.K573F, Aradu.CFN9L, Aradu.GW6SP

Targets with a motif in a conserved element (136):
Aradu.04MUL, Aradu.0T57F, Aradu.14ANW, Aradu.1K9RY, Aradu.1RK1Y, Aradu.1UD93, Aradu.1VV6T, Aradu.1Y9TE, Aradu.23UDC, Aradu.263CM, Aradu.2N2A3, Aradu.32EAS, Aradu.37C4I, Aradu.3V9VW, Aradu.44JZ9, Aradu.4E6H2, Aradu.4V5VR, Aradu.52GQF, Aradu.5I03J, Aradu.5U0XL, Aradu.61ZNR, Aradu.646M1, Aradu.6486X, Aradu.6C6EU, Aradu.6I754,
Aradu.6U7NW, Aradu.74HXY, Aradu.76H6A, Aradu.78C13, Aradu.7908M, Aradu.7C6M7, Aradu.7E3FL, Aradu.8PH35, Aradu.8W2VS, Aradu.94XUM, Aradu.9U9IN, Aradu.A8T4C, Aradu.AB96U, Aradu.ABR4L, Aradu.AS2C0, Aradu.AT0C1, Aradu.AU57K, Aradu.AU9I9, Aradu.B11ZS, Aradu.B33TG, Aradu.BVL00, Aradu.BWJ69, Aradu.C14VV, Aradu.C5LP6, Aradu.C69SC,
Aradu.CVS4L, Aradu.CY8LW, Aradu.DRD8L, Aradu.E1ME9, Aradu.EFH8P, Aradu.F57TP, Aradu.FJZ7Z, Aradu.GX9JC, Aradu.HEK2S, Aradu.HGN4Y, Aradu.HJ2Y0, Aradu.HQ535, Aradu.HUW75, Aradu.IC47R, Aradu.IM8YW, Aradu.IY6CW, Aradu.J7GRZ, Aradu.JBU5E, Aradu.K2GMJ, Aradu.K70HA, Aradu.K9R11, Aradu.KH176, Aradu.KL8FZ, Aradu.L5NBY, Aradu.L5NS4,
Aradu.L6R48, Aradu.L8ANM, Aradu.L9ISE, Aradu.LGL00, Aradu.LKT5N, Aradu.M1DIQ, Aradu.M740Z, Aradu.MJ134, Aradu.MN998, Aradu.MTB7U, Aradu.MX2L0, Aradu.N3ZDZ, Aradu.N6Y6I, Aradu.N7633, Aradu.NLX2J, Aradu.PAZ8D, Aradu.PKV39, Aradu.PL2DP, Aradu.PU0PL, Aradu.PXZ8J, Aradu.PYS2I, Aradu.Q238T, Aradu.Q6PYQ, Aradu.QNE8S, Aradu.RBQ3X,
Aradu.RC75H, Aradu.RE1BV, Aradu.RQ5UT, Aradu.S3TFT, Aradu.S514R, Aradu.S6F46, Aradu.T1LQ1, Aradu.TE378, Aradu.TI2TK, Aradu.TP6ZL, Aradu.TUT46, Aradu.U1QWI, Aradu.U6LTE, Aradu.U8PRD, Aradu.UG0RV, Aradu.V8FCP, Aradu.VRG75, Aradu.VT3C0, Aradu.WM9ZG, Aradu.WQL62, Aradu.WSM08, Aradu.X03Q4, Aradu.X0LHP, Aradu.X0W8K, Aradu.X5WR6,
Aradu.X7FM8, Aradu.X87PM, Aradu.XN81L, Aradu.XS1UI, Aradu.YCK8S, Aradu.YF20P, Aradu.YXS2M, Aradu.Z2H09, Aradu.Z4MY7, Aradu.Z5U9X, Aradu.Z6FJV
